# IgSF CAM signaling - Nicotiana tabacum (common tobacco)
KEGG pathway nta04517
Organism: Nicotiana tabacum (common tobacco) (Eukaryotes > Plants > Eudicots > Nightshade family)
Derived from the reference map by orthology, which does not show that the pathway is active here.

Interactions and regulation (reference wiring, genes placed by orthology):
  107770349 [WASL]/107771265 [WASL]/107792551 [WASL] indirectly activates arp3 group (arp3, ARPC2, 107785419 [ARPC5], 107818576 [ARPC5], 107786182 [ARPC4], 107811878 [ARPC4], 107758933 [ARPC3], 107782591 [ARPC3], 107784652 [ARPC1A_B], 107832594 [ARPC1A_B], 107766633 [ACTR3], 107793808 [ACTR3], 107824593 [ACTR3], 107809894 [ACTR2], 107828041 [ACTR2], 107769836 [ARPC2], 107785893 [ARPC2], 107814055 [ARPC2]).

Genes:
  107817080: shaggy-related protein kinase kappa-like [K03083; EC 2.7.11.26]
  107806359: mitogen-activated protein kinase kinase 6-like [K04368; EC 2.7.12.2]
  mek1 (107818136): mitogen-activated protein kinase kinase 6-like [K04368; EC 2.7.12.2]
  107764113: mitogen-activated protein kinase homolog NTF6-like [K04371; EC 2.7.11.24]
  P43 (107817794): mitogen-activated protein kinase homolog NTF6 [K04371; EC 2.7.11.24]
  107762793: rac-like GTP-binding protein 5 [K04392]
  107768360: rac-like GTP-binding protein RHO1 [K04392]
  107769585: rac-like GTP-binding protein 5 [K04392]
  rac3 (107770528): rac-like GTP-binding protein RAC2 [K04392]
  107775977: rac-like GTP-binding protein RAC13 [K04392]
  107785818: rac-like GTP-binding protein 5 [K04392]
  107787847: rac-like GTP-binding protein RHO1 [K04392]
  107791990: rac-like GTP-binding protein 3 [K04392]
  107792853: rac-like GTP-binding protein RHO1 [K04392]
  NTGP2 (107798337): rac-like GTP-binding protein RHO1 [K04392]
  107799203: rac-like GTP-binding protein 5 [K04392]
  107806888: rac-like GTP-binding protein 5 [K04392]
  107807388: rac-like GTP-binding protein RHO1 [K04392]
  NTGP3 (107808327): rac-like GTP-binding protein 5 [K04392]
  107809416: rac-like GTP-binding protein RAC13 [K04392]
  rac4 (107810713): rac-like GTP-binding protein 3 [K04392]
  107828437: rac-like GTP-binding protein ARAC7 [K04392]
  rac (107829207): rac-like GTP-binding protein RHO1 [K04392]
  rac1 (107830059): rac-like GTP-binding protein ARAC7 [K04392]
  107785419: actin-related protein 2/3 complex subunit 5A [K05754]
  107818576: actin-related protein 2/3 complex subunit 5A [K05754]
  107786182: actin-related protein 2/3 complex subunit 4 [K05755]
  107811878: actin-related protein 2/3 complex subunit 4 [K05755]
  107758933: actin-related protein 2/3 complex subunit 3-like [K05756]
  107782591: actin-related protein 2/3 complex subunit 3 [K05756]
  107784652: actin-related protein 2/3 complex subunit 1A-like [K05757]
  107832594: actin-related protein 2/3 complex subunit 1A-like [K05757]
  ARPC2 (107769044): actin-related protein 2/3 complex subunit 2A-like [K05758]
  107769836: actin-related protein 2/3 complex subunit 2B-like [K05758]
  107785893: actin-related protein 2/3 complex subunit 2B-like [K05758]
  107814055: actin-related protein 2/3 complex subunit 2A-like [K05758]
  107807896: afadin- and alpha-actinin-binding protein-like [K06085]
  107828265: afadin- and alpha-actinin-binding protein-like [K06085]
  107771346: 3-phosphoinositide-dependent protein kinase 2-like [K06276; EC 2.7.11.1]
  107772058: 3-phosphoinositide-dependent protein kinase 2-like [K06276; EC 2.7.11.1]
  107785176: 3-phosphoinositide-dependent protein kinase 2-like [K06276; EC 2.7.11.1]
  107817187: 3-phosphoinositide-dependent protein kinase 2-like [K06276; EC 2.7.11.1]
  107762878: tubulin alpha-3 chain-like [K07374]
  TUA5 (107773558): tubulin alpha-3 chain [K07374]
  tubA2 (107781962): tubulin alpha-3 chain [K07374]
  107788415: tubulin alpha chain-like [K07374]
  BYtuba (107797065): tubulin alpha chain [K07374]
  107800766: tubulin alpha chain-like [K07374]
  107823267: tubulin alpha-3 chain [K07374]
  107826406: tubulin alpha-2 chain-like [K07374]
  tubA3 (107827984): tubulin alpha-2 chain-like [K07374]
  107830587: tubulin alpha-3 chain-like [K07374]
  107763431: tubulin beta chain-like [K07375]
  107775153: tubulin beta-2 chain [K07375]
  107780090: tubulin beta chain-like [K07375]
  TUB8 (107781181): tubulin beta-8 chain-like [K07375]
  107783308: tubulin beta-1 chain-like [K07375]
  107784542: tubulin beta-2 chain-like [K07375]
  107786877: tubulin beta-8 chain-like [K07375]
  TUB1 (107791087): tubulin beta-1 chain [K07375]
  107802214: tubulin beta-2 chain-like [K07375]
  TUB6 (107802579): tubulin beta-1 chain [K07375]
  107813801: tubulin beta chain [K07375]
  107814855: tubulin beta-1 chain [K07375]
  107815756: tubulin beta-1 chain [K07375]
  107816149: tubulin beta chain-like [K07375]
  107818269: tubulin beta-2 chain-like [K07375]
  107823471: tubulin beta-1 chain-like [K07375]
  107826880: tubulin beta-1 chain [K07375]
  107828954: tubulin beta-2 chain-like [K07375]
  107832837: tubulin beta-2 chain-like [K07375]
  107766468: dynein light chain, cytoplasmic-like [K10418]
  107770262: dynein light chain LC6, flagellar outer arm-like [K10418]
  107771111: dynein light chain LC6, flagellar outer arm-like [K10418]
  107787661: dynein light chain 1, cytoplasmic-like [K10418]
  107791272: dynein light chain LC6, flagellar outer arm-like [K10418]
  107791718: uncharacterized LOC107791718 [K10418]
  107792234: dynein light chain 1, cytoplasmic-like [K10418]
  107810316: dynein light chain 1, cytoplasmic-like [K10418]
  107811542: dynein light chain, cytoplasmic-like [K10418]
  107811917: dynein light chain LC6, flagellar outer arm [K10418]
  107813340: dynein light chain 1, cytoplasmic-like [K10418]
  107815305: dynein light chain LC6, flagellar outer arm-like [K10418]
  107815354: dynein light chain 1, cytoplasmic-like [K10418]
  107828117: dynein light chain, cytoplasmic-like [K10418]
  107832556: uncharacterized LOC107832556 [K10418]
  142171817: uncharacterized protein LOC142171817 [K10418]
  107809894: actin-related protein 2 [K17260]
  107828041: actin-related protein 2-like [K17260]
  107766633: actin-related protein 3-like [K18584]
  107793808: actin-related protein 3 [K18584]
  107824593: actin-related protein 3-like [K18584]
  arp3 (107830075): actin-related protein 3 [K18584]
  107770349: protein transport protein Sec24-like At4g32640 [K23612]
  107771265: extensin-2-like [K23612]
  107792551: extensin-1-like [K23612]
